Organism: Rattus norvegicus (translated from human by orthology)
Evidence: text mining, prediction, high-throughput screens or automatic expansion of pathway diagrams; not curated as such by hand

Text-mined or predicted regulation:
1. Transcription factors without a cited paper, each regulates transcription of [this gene product]: A0A8I5ZMQ8, Egr1, Ets1, Foxp1, Gata2, Hnf4a, Tal1, Tfap2c, Zfp263 [PAZAR, DoRothEA confidence D]; Rad21 [ENCODE-proximal]

Target: Slc12a9
Identifier: Q66HR0
Protein name: Solute carrier family 12 member 9